Organism: Musa acuminata
Source: MapMan bin assignment (PLAZA 5.0)

Calcium cation-transporting (7):
Ma03_g18840 Ma04_g23800 Ma10_g13570 Ma06_g16960 Ma02_g17850 Ma08_g18490 Ma06_g26060

Calcium cation-transporting (13):
Ma06_g18390, Ma05_g07830, Ma04_g10940, Ma03_g13430, Ma03_g31290, Ma04_g39050, Ma04_g10640, Ma09_g16370, Ma09_g21740, Ma01_g18810, Ma04_g05840, Ma07_g27150, Ma10_g06330

MapMan bin: Solute transport > primary active transport > P-type ATPase superfamily > P2 family
Identifier: 24.1.2.2
Parent bin: Solute transport > primary active transport > P-type ATPase superfamily
Child terms with annotated genes: Solute transport > primary active transport > P-type ATPase superfamily > P2 family > P2A-type calcium cation-transporting ATPase (ECA) (7); Solute transport > primary active transport > P-type ATPase superfamily > P2 family > P2B-type calcium cation-transporting ATPase (ACA) (13)
